A KEGG organism pathway
Organism: Flagellimonas aurea (Prokaryotes > Bacteria > Bacteroidota > Flagellimonas)
Derived from the reference map by orthology, which does not show that the pathway is active here.
Only part of this genome's gene assignments is listed here.

[Reaction sequence 1 (genes listed for only part of it)]
1) CO2 + D-Ribulose 1,5-bisphosphate => 3-Phospho-D-glycerate. Reaction R00024.
2) 3-Phospho-D-glycerate => 3-Phospho-D-glyceroyl phosphate. Reaction R01512.
3) 3-Phospho-D-glyceroyl phosphate => D-Glyceraldehyde 3-phosphate. Reaction R01061 or R01063.
4) D-Glyceraldehyde 3-phosphate <=> Glycerone phosphate (R01015, EC 5.3.1.1). Catalysed by triosephosphate isomerase (TIM): tpiA (ABWH94_08620).
5) D-Glyceraldehyde 3-phosphate + Glycerone phosphate => D-Fructose 1,6-bisphosphate. D-Fructose 1,6-bisphosphate <=> Glycerone phosphate + D-Glyceraldehyde 3-phosphate (R01068, EC 4.1.2.13). Catalysed by fructose-bisphosphate aldolase, class II: fbaA (ABWH94_19530).
6) D-Fructose 1,6-bisphosphate => D-Fructose 6-phosphate. D-Fructose 1,6-bisphosphate + H2O <=> D-Fructose 6-phosphate + Orthophosphate (R00762, EC 3.1.3.11). Catalysed by fructose-1,6-bisphosphatase I: fbp (ABWH94_01990).
7) D-Fructose 6-phosphate + D-Glyceraldehyde 3-phosphate <=> D-Erythrose 4-phosphate + D-Xylulose 5-phosphate (R01067, EC 2.2.1.1). Catalysed by transketolase: ABWH94_17255.
8) D-Erythrose 4-phosphate + Glycerone phosphate => Sedoheptulose 1,7-bisphosphate. Sedoheptulose 1,7-bisphosphate <=> Glycerone phosphate + D-Erythrose 4-phosphate (R01829, EC 4.1.2.13). Catalysed by fructose-bisphosphate aldolase, class II: fbaA.
9) From the product of step 7: D-Erythrose 4-phosphate + D-Fructose 6-phosphate => Sedoheptulose 7-phosphate + D-Glyceraldehyde 3-phosphate. Sedoheptulose 7-phosphate + D-Glyceraldehyde 3-phosphate <=> D-Erythrose 4-phosphate + D-Fructose 6-phosphate (R08575, EC 2.2.1.2). Catalysed by transaldolase: fsa (ABWH94_11795).
10) From the product of step 8: Sedoheptulose 1,7-bisphosphate => Sedoheptulose 7-phosphate. Reaction R01845.
11) Sedoheptulose 7-phosphate + D-Glyceraldehyde 3-phosphate <=> D-Ribose 5-phosphate + D-Xylulose 5-phosphate (R01641, EC 2.2.1.1). Catalysed by transketolase: ABWH94_17255.
12) D-Ribose 5-phosphate <=> D-Ribulose 5-phosphate (R01056, EC 5.3.1.6). Catalysed by ribose 5-phosphate isomerase B: rpiB (ABWH94_03735).
13) From the product of step 11: D-Xylulose 5-phosphate => D-Ribulose 5-phosphate. D-Ribulose 5-phosphate <=> D-Xylulose 5-phosphate (R01529, EC 5.1.3.1). Catalysed by ribulose-phosphate 3-epimerase: rpe (ABWH94_19570).
14) D-Ribulose 5-phosphate => D-Ribulose 1,5-bisphosphate. Reaction R01523.

[Further reactions]
  Oxaloacetate => (S)-Malate. (S)-Malate + NAD+ <=> Oxaloacetate + NADH + H+ (R00342, EC 1.1.1.37). Catalysed by malate dehydrogenase: mdh (ABWH94_08445).
  Pyruvate => Phosphoenolpyruvate. ATP + Pyruvate + Orthophosphate <=> AMP + Phosphoenolpyruvate + Diphosphate (R00206, EC 2.7.9.1). Catalysed by pyruvate, orthophosphate dikinase: ppdK (ABWH94_14765).
  Oxaloacetate => Phosphoenolpyruvate. ATP + Oxaloacetate <=> ADP + Phosphoenolpyruvate + CO2 (R00341, EC 4.1.1.49). Catalysed by phosphoenolpyruvate carboxykinase (ATP): pckA (ABWH94_01365), pckA (ABWH94_05630), pckA (ABWH94_17625).

This pathway is Carbon fixation in photosynthetic organisms - Flagellimonas aurea.
KEGG pathway faw00710
Class: Metabolism > Energy metabolism

[Modules complete in this genome]
  CAM (Crassulacean acid metabolism), light (M00169)
